# Cell division > cell cycle organisation > sister chromatid separation > cohesin establishment > cohesin cofactor (PDS5)

Organism: Solanum lycopersicum
Source: MapMan bin assignment (MapMan store resource 539)

Genes assigned to this bin (7):
LOC101250313, LOC101268581, LOC101254292, LOC101266989, LOC101244883, Solyc03g116930, Solyc03g117010

Identifier: 13.2.5.3.2
Parent bin: Cell division > cell cycle organisation > sister chromatid separation > cohesin establishment
